Organism: Brassica napus
Source: MapMan bin assignment (PLAZA 5.0)

Genes assigned to this bin (2):
- C08p43100
- BNapus_Darmor_BZH_scaffold_38p00910

MapMan bin: Cell cycle organisation > DNA replication > elongation > DNA-tracking platform > PCNA sliding clamp loader complex > component RFC1
Identifier: 13.2.3.4.2.1
Parent bin: Cell cycle organisation > DNA replication > elongation > DNA-tracking platform > PCNA sliding clamp loader complex
